A KEGG organism pathway
Organism: Comamonas endophytica (Prokaryotes > Bacteria > Betaproteobacteria > Comamonas)
The steps and any description are KEGG's general ones. This genome's genes are matched to them by orthology.

[Reaction sequence 1]
1. UDP => dUDP. dUDP + Thioredoxin disulfide + H2O <=> Thioredoxin + UDP (R02018, EC 1.17.4.1). Catalysed by ribonucleoside-diphosphate reductase alpha chain: M9799_10850; ribonucleoside-diphosphate reductase beta chain: M9799_10845.
2. dUDP <=> dUTP. ATP + dUDP <=> ADP + dUTP (R02331, EC 2.7.4.6). Catalysed by nucleoside-diphosphate kinase: ndk (M9799_03385).
3. dUTP => dUMP. dUTP + H2O <=> dUMP + Diphosphate (R02100, EC 3.6.1.23). Catalysed by dUTP diphosphatase: dut (M9799_03675).
4. dUMP => dTMP. dUMP + 5,10-Methylenetetrahydrofolate <=> Dihydrofolate + dTMP (R02101, EC 2.1.1.45). Catalysed by thymidylate synthase: M9799_03025.
5. dTMP => dTDP. ATP + dTMP <=> ADP + dTDP (R02094, EC 2.7.4.9). Catalysed by dTMP kinase: tmk (M9799_15600).
6. dTDP <=> dTTP. ATP + dTDP <=> ADP + dTTP (R02093, EC 2.7.4.6). Catalysed by nucleoside-diphosphate kinase: ndk.

[Reaction sequence 2]
1. UMP <=> UDP. ATP + UMP <=> ADP + UDP (R00158, EC 2.7.4.22). Catalysed by uridylate kinase: pyrH (M9799_02845).
2. UDP <=> UTP. ATP + UDP <=> ADP + UTP (R00156, EC 2.7.4.6). Catalysed by nucleoside-diphosphate kinase: ndk.
3. UTP => CTP. ATP + UTP + Ammonia <=> ADP + Orthophosphate + CTP (R00571, EC 6.3.4.2). Catalysed by CTP synthase: M9799_03690. Alternatively: ATP + UTP + L-Glutamine + H2O <=> ADP + Orthophosphate + CTP + L-Glutamate (R00573, EC 6.3.4.2). Catalysed by CTP synthase: M9799_03690.
4. CTP <=> CDP. ATP + CDP <=> ADP + CTP (R00570, EC 2.7.4.6). Catalysed by nucleoside-diphosphate kinase: ndk.

[Reaction sequence 3]
1. ADP => dADP. dADP + Thioredoxin disulfide + H2O <=> Thioredoxin + ADP (R02017, EC 1.17.4.1). Catalysed by ribonucleoside-diphosphate reductase alpha chain: M9799_10850; ribonucleoside-diphosphate reductase beta chain: M9799_10845.
2. dADP => dATP. ATP + dADP <=> ADP + dATP (R01137, EC 2.7.4.6). Catalysed by nucleoside-diphosphate kinase: ndk.
3. New starting compound: GDP => dGDP. dGDP + Thioredoxin disulfide + H2O <=> GDP + Thioredoxin (R02019, EC 1.17.4.1). Catalysed by ribonucleoside-diphosphate reductase alpha chain: M9799_10850; ribonucleoside-diphosphate reductase beta chain: M9799_10845.
4. dGDP => dGTP. ATP + dGDP <=> ADP + dGTP (R01857, EC 2.7.4.6). Catalysed by nucleoside-diphosphate kinase: ndk.
5. New starting compound: CDP => dCDP. dCDP + Thioredoxin disulfide + H2O <=> Thioredoxin + CDP (R02024, EC 1.17.4.1). Catalysed by ribonucleoside-diphosphate reductase alpha chain: M9799_10850; ribonucleoside-diphosphate reductase beta chain: M9799_10845.
6. dCDP <=> dCTP. ATP + dCDP <=> ADP + dCTP (R02326, EC 2.7.4.6). Catalysed by nucleoside-diphosphate kinase: ndk.
7. New starting compound: UDP => dUDP. Reaction R02018 (M9799_10850, M9799_10845), as in step 1 of reaction sequence 1.
8. dUDP <=> dUTP. Reaction R02331 (ndk), as in step 2 of reaction sequence 1.

[Reaction sequence 4]
1. L-Glutamine => Carbamoyl phosphate. 2 ATP + L-Glutamine + HCO3- + H2O <=> 2 ADP + Orthophosphate + L-Glutamate + Carbamoyl phosphate (R00575, EC 6.3.5.5). Catalysed by carbamoyl-phosphate synthase large subunit: carB (M9799_02770); carbamoyl-phosphate synthase small subunit: carA (M9799_02775).
2. Carbamoyl phosphate => N-Carbamoyl-L-aspartate. Carbamoyl phosphate + L-Aspartate <=> Orthophosphate + N-Carbamoyl-L-aspartate (R01397, EC 2.1.3.2). Catalysed by aspartate carbamoyltransferase catalytic subunit: M9799_11260.
3. N-Carbamoyl-L-aspartate <=> (S)-Dihydroorotate. (S)-Dihydroorotate + H2O <=> N-Carbamoyl-L-aspartate (R01993, EC 3.5.2.3). Catalysed by dihydroorotase: M9799_09980, pyrC (M9799_10525), M9799_11265.
4. (S)-Dihydroorotate <=> Orotate. (S)-Dihydroorotate + Quinone <=> Orotate + Hydroquinone (R01868, EC 1.3.5.2). Catalysed by dihydroorotate dehydrogenase: M9799_16175.
5. Orotate + 5-Phospho-alpha-D-ribose 1-diphosphate <=> Orotidine 5'-phosphate. Orotidine 5'-phosphate + Diphosphate <=> Orotate + 5-Phospho-alpha-D-ribose 1-diphosphate (R01870, EC 2.4.2.10). Catalysed by orotate phosphoribosyltransferase: M9799_04770, pyrE (M9799_07515).
6. Orotidine 5'-phosphate => UMP. Orotidine 5'-phosphate <=> UMP + CO2 (R00965, EC 4.1.1.23). Catalysed by orotidine-5'-phosphate decarboxylase: pyrF (M9799_08740).

[Reaction sequence 5 (genes listed for only part of it)]
1. Uracil <=> 5,6-Dihydrouracil. Reaction R00978 or R00977. No gene is listed for this step.
2. 5,6-Dihydrouracil <=> 3-Ureidopropionate. 5,6-Dihydrouracil + H2O <=> 3-Ureidopropionate (R02269, EC 3.5.2.2). Catalysed by dihydropyrimidinase: hydA (M9799_14805), hydA (M9799_17910).
3. 3-Ureidopropionate => beta-Alanine. 3-Ureidopropionate + H2O <=> beta-Alanine + CO2 + Ammonia (R00905, EC 3.5.1.6). Catalysed by beta-ureidopropionase / N-carbamoyl-L-amino-acid hydrolase: M9799_04765, uraD (M9799_12410).
4. New starting compound: Thymine <=> (R)-5,6-Dihydrothymine. Reaction R01415 or R11026. No gene is listed for this step.
5. (R)-5,6-Dihydrothymine <=> (R)-3-Ureidoisobutyrate. (R)-5,6-Dihydrothymine + H2O <=> (R)-3-Ureidoisobutyrate (R03055, EC 3.5.2.2). Catalysed by dihydropyrimidinase: hydA.
6. (R)-3-Ureidoisobutyrate => (R)-3-Amino-2-methylpropanoate. (R)-3-Ureidoisobutyrate + H2O <=> (R)-3-Amino-2-methylpropanoate + CO2 + Ammonia (R04666, EC 3.5.1.6). Catalysed by beta-ureidopropionase / N-carbamoyl-L-amino-acid hydrolase: M9799_04765, uraD.

[Further reactions]
(Z)-3-Ureidoacrylate peracid => (Z)-3-Peroxyaminoacrylate. (Z)-3-Ureidoacrylate peracid + H2O <=> (Z)-3-Peroxyaminoacrylate + Carbamate (R09947, EC 3.5.1.110). Catalysed by ureidoacrylate peracid hydrolase: M9799_19165.
Uracil => UMP. UMP + Diphosphate <=> Uracil + 5-Phospho-alpha-D-ribose 1-diphosphate (R00966, EC 2.4.2.9). Catalysed by uracil phosphoribosyltransferase: upp (M9799_00480); pyrimidine operon attenuation protein / uracil phosphoribosyltransferase: pyrR (M9799_11255).
UMP => Uridine. UMP + H2O <=> Uridine + Orthophosphate (R00963, EC 3.1.3.5). Catalysed by 5'/3'-nucleotidase: surE (M9799_03415); 5'-nucleotidase / UDP-sugar diphosphatase: M9799_01430.
Uridine <=> Uracil. Uridine + Orthophosphate <=> Uracil + alpha-D-Ribose 1-phosphate (R01876, EC 2.4.2.2). Catalysed by purine/pyrimidine-nucleoside phosphorylase: M9799_14485.
dUMP => dUDP. ATP + dUMP <=> ADP + dUDP (R02098, EC 2.7.4.9). Catalysed by dTMP kinase: tmk.
dUMP => Deoxyuridine. dUMP + H2O <=> Deoxyuridine + Orthophosphate (R02102, EC 3.1.3.5). Catalysed by 5'/3'-nucleotidase: surE; 5'-nucleotidase / UDP-sugar diphosphatase: M9799_01430.
dTMP => Thymidine. dTMP + H2O <=> Thymidine + Orthophosphate (R01569, EC 3.1.3.5). Catalysed by 5'/3'-nucleotidase: surE; 5'-nucleotidase / UDP-sugar diphosphatase: M9799_01430.
Thymidine <=> Thymine + 2-Deoxy-D-ribose 1-phosphate. Thymidine + Orthophosphate <=> Thymine + 2-Deoxy-D-ribose 1-phosphate (R01570, EC 2.4.2.2). Catalysed by purine/pyrimidine-nucleoside phosphorylase: M9799_14485.
dTTP => dTMP. dTTP + H2O <=> dTMP + Diphosphate (R11323, EC 3.6.1.-). Catalysed by nucleoside triphosphate pyrophosphatase: M9799_00440, M9799_16855.
Ureidoacrylate => Aminoacrylate + Carbamate. Ureidoacrylate + H2O <=> Aminoacrylate + Carbamate (R09980, EC 3.5.1.110). Catalysed by ureidoacrylate peracid hydrolase: M9799_19165.
UTP => UMP. UTP + H2O <=> UMP + Diphosphate (R00662, EC 3.6.1.-). Catalysed by nucleoside triphosphate pyrophosphatase: M9799_00440, M9799_16855; UTP pyrophosphatase: M9799_00215, M9799_02175.
CTP => CMP. CTP + H2O <=> CMP + Diphosphate (R00515, EC 3.6.1.-). Catalysed by nucleoside triphosphate pyrophosphatase: M9799_00440, M9799_16855.
Cytosine => Uracil. Cytosine + H2O <=> Uracil + Ammonia (R00974, EC 3.5.4.1). Catalysed by cytosine/creatinine deaminase: M9799_03480.
Cytosine <=> Cytidine. Cytidine + Orthophosphate <=> Cytosine + alpha-D-Ribose 1-phosphate (R02296, EC 2.4.2.2). Catalysed by purine/pyrimidine-nucleoside phosphorylase: M9799_14485.
CMP => Cytidine. CMP + H2O <=> Cytidine + Orthophosphate (R00511, EC 3.1.3.5). Catalysed by 5'/3'-nucleotidase: surE; 5'-nucleotidase / UDP-sugar diphosphatase: M9799_01430.
dCTP => dCMP. dCTP + H2O <=> dCMP + Diphosphate (R01668, EC 3.6.1.12). Catalysed by dCTP diphosphatase: M9799_14420.
dCMP => Deoxycytidine. dCMP + H2O <=> Deoxycytidine + Orthophosphate (R01664, EC 3.1.3.5). Catalysed by 5'/3'-nucleotidase: surE; 5'-nucleotidase / UDP-sugar diphosphatase: M9799_01430.
2'-Deoxy-5-hydroxymethylcytidine-5'-diphosphate => 2'-Deoxy-5-hydroxymethylcytidine-5'-triphosphate. 2'-Deoxy-5-hydroxymethylcytidine-5'-diphosphate + ATP <=> 2'-Deoxy-5-hydroxymethylcytidine-5'-triphosphate + ADP (R00139, EC 2.7.4.6). Catalysed by nucleoside-diphosphate kinase: ndk.
dCTP => dUTP. dCTP + H2O <=> dUTP + Ammonia (R02325, EC 3.5.4.13). Catalysed by dCTP deaminase: dcd (M9799_12545).
5-Methylcytosine => Thymine. 5-Methylcytosine + H2O <=> Thymine + Ammonia (R01411, EC 3.5.4.1). Catalysed by cytosine/creatinine deaminase: M9799_03480.
2',3'-Cyclic UMP => 3'-UMP. 2',3'-Cyclic UMP + H2O <=> 3'-UMP (R03538, EC 3.1.4.16). Catalysed by 2',3'-cyclic-nucleotide 2'-phosphodiesterase / 3'-nucleotidase: M9799_19420.
3'-UMP => Uridine. 3'-UMP + H2O <=> Uridine + Orthophosphate (R01877, EC 3.1.3.6). Catalysed by 2',3'-cyclic-nucleotide 2'-phosphodiesterase / 3'-nucleotidase: M9799_19420; 5'/3'-nucleotidase: surE.
2',3'-Cyclic CMP => 3'-CMP. 2',3'-Cyclic CMP + H2O <=> 3'-CMP (R03929, EC 3.1.4.16). Catalysed by 2',3'-cyclic-nucleotide 2'-phosphodiesterase / 3'-nucleotidase: M9799_19420.
3'-CMP => Cytidine. 3'-CMP + H2O <=> Cytidine + Orthophosphate (R02370, EC 3.1.3.6). Catalysed by 2',3'-cyclic-nucleotide 2'-phosphodiesterase / 3'-nucleotidase: M9799_19420; 5'/3'-nucleotidase: surE.

The pathway described above: Pyrimidine metabolism - Comamonas endophytica
KEGG pathway cenp00240
Class: Metabolism > Nucleotide metabolism

[Modules complete in this genome]
Pyrimidine ribonucleotide biosynthesis, UMP => UDP/UTP,CDP/CTP (M00052)
Deoxyribonucleotide biosynthesis, ADP/GDP/CDP/UDP => dATP/dGTP/dCTP/dUTP (M00053)
Pyrimidine deoxyribonucleotide biosynthesis, UDP => dTTP (M00938)
